One subsystem of EMBL GEMs Lishizhenia tianjinensis CGMCC 1 7005, a genome-scale metabolic model of Lishizhenia tianjinensis CGMCC 1 7005: 8 reactions and 9 genes.
The model file names no subsystems; reactions are grouped by the subsystem or pathway that their identifiers have in BiGG, VMH, KEGG or MetaCyc, so a group may be only a fragment of its pathway.

reaction | equation | compartment | EC | gene rule | PMID
Glucose 6 phosphate isomerase | D-Glucose 6-phosphate <-> Beta D glucose 6 phosphate | cytosol | 5.3.1.9 | WP_090247658.1 | -
Ribose-5-phosphate isomerase | Alpha-D-Ribose 5-phosphate <-> D-Ribulose 5-phosphate | cytosol | 5.3.1.6 | WP_090251328.1 | -
Ribulose 5-phosphate 3-epimerase | D-Ribulose 5-phosphate <-> D-Xylulose 5-phosphate | cytosol | 5.1.3.1 | WP_090246005.1 or WP_090246379.1 | -
Transketolase | Alpha-D-Ribose 5-phosphate + D-Xylulose 5-phosphate <-> Glyceraldehyde 3-phosphate + Sedoheptulose 7-phosphate | cytosol | 2.2.1.1 | WP_090245718.1 and WP_090247585.1 | -
Transaldolase | Glyceraldehyde 3-phosphate + Sedoheptulose 7-phosphate <-> D-Erythrose 4-phosphate + D-Fructose 6-phosphate | cytosol | 2.2.1.2 | WP_090245964.1 | -
Sedoheptulose 1,7-bisphosphate D-glyceraldehyde-3-phosphate-lyase | Sedoheptulose 1,7-bisphosphate <-> Dihydroxyacetone phosphate + D-Erythrose 4-phosphate | cytosol | 4.1.2.13 | WP_090252108.1 | -
Transketolase | D-Erythrose 4-phosphate + D-Xylulose 5-phosphate <-> D-Fructose 6-phosphate + Glyceraldehyde 3-phosphate | cytosol | 2.2.1.1 | WP_090245718.1 and WP_090247585.1 | -
Phosphofructokinase (s7p) | ATP + Sedoheptulose 7-phosphate -> ADP + H+ + Sedoheptulose 1,7-bisphosphate | cytosol | 2.7.1.11 | WP_090249851.1 | -

Subsystem: Pentose phosphate pathway